# Lipoic acid metabolism - Mycolicibacterium holsaticum
KEGG pathway mhol00785
Organism: Mycolicibacterium holsaticum (Prokaryotes > Bacteria > Actinomycetota > Mycolicibacterium)
Projected from a reference pathway through KEGG orthologs, so not all of it need apply to this organism.
Only part of this genome's gene assignments is listed here.
Class: Metabolism > Metabolism of cofactors and vitamins

## Pyruvate oxidation, pyruvate => acetyl-CoA (module M00307, complete in this genome)
1) Pyruvate + Thiamin diphosphate => 2-(alpha-Hydroxyethyl)thiamine diphosphate. Pyruvate + Thiamin diphosphate <=> 2-(alpha-Hydroxyethyl)thiamine diphosphate + CO2 (R00014, EC 1.2.4.1). Catalysed by pyruvate dehydrogenase E1 component: aceE (K3U96_10670).
2) 2-(alpha-Hydroxyethyl)thiamine diphosphate + Enzyme N6-(lipoyl)lysine <=> [Dihydrolipoyllysine-residue acetyltransferase] S-acetyldihydrolipoyllysine + Thiamin diphosphate (R03270, EC 1.2.4.1). Catalysed by pyruvate dehydrogenase E1 component: aceE.
3) [Dihydrolipoyllysine-residue acetyltransferase] S-acetyldihydrolipoyllysine => Acetyl-CoA + Enzyme N6-(dihydrolipoyl)lysine. Acetyl-CoA + Enzyme N6-(dihydrolipoyl)lysine <=> CoA + [Dihydrolipoyllysine-residue acetyltransferase] S-acetyldihydrolipoyllysine (R02569, EC 2.3.1.12). Catalysed by pyruvate dehydrogenase E2 component (dihydrolipoyllysine-residue acetyltransferase): sucB (K3U96_10965).
- Alternative to steps 1-3: Pyruvate => Acetyl-CoA. Pyruvate + CoA + NAD+ <=> Acetyl-CoA + CO2 + NADH + H+ (R00209, EC 1.2.1.104). Catalysed by pyruvate dehydrogenase E1 component: aceE; dihydrolipoyl dehydrogenase: lpdA (K3U96_02380), lpdA (K3U96_19050), lpdA (K3U96_23285); pyruvate dehydrogenase E2 component (dihydrolipoyllysine-residue acetyltransferase): sucB.
4) Enzyme N6-(dihydrolipoyl)lysine <=> Enzyme N6-(lipoyl)lysine. Enzyme N6-(dihydrolipoyl)lysine + NAD+ <=> Enzyme N6-(lipoyl)lysine + NADH + H+ (R07618, EC 1.8.1.4). Catalysed by dihydrolipoyl dehydrogenase: lpdA.

## Lipoic acid biosynthesis, plants and bacteria, octanoyl-ACP => dihydrolipoyl-E2/H (module M00881, complete in this genome)
1) Octanoyl-[acp] => [Lipoyl-carrier protein E2]-N6-octanoyl-L-lysine. Octanoyl-[acp] + Lipoyl-carrier protein E2 <=> [Lipoyl-carrier protein E2]-N6-octanoyl-L-lysine + Acyl-carrier protein (R12427, EC 2.3.1.181). Catalysed by lipoyl(octanoyl) transferase: lipB (K3U96_10955).
2) [Lipoyl-carrier protein E2]-N6-octanoyl-L-lysine => Enzyme N6-(dihydrolipoyl)lysine. [Lipoyl-carrier protein E2]-N6-octanoyl-L-lysine + [Fe-S] cluster scaffold protein carrying a [4Fe-4S]2+ cluster + 2 S-Adenosyl-L-methionine + 2 Reduced [2Fe-2S] ferredoxin + 8 H+ <=> Enzyme N6-(dihydrolipoyl)lysine + [Fe-S] cluster scaffold protein + 2 Hydrogen sulfide + 4 Fe2+ + 2 L-Methionine + 2 5'-Deoxyadenosine + 2 Oxidized [2Fe-2S] ferredoxin (R12423, EC 2.8.1.8). Catalysed by lipoyl synthase: lipA (K3U96_10950).
3) From the substrate of step 1: Octanoyl-[acp] => [Glycine cleavage system H]-N6-octanoyl-L-lysine. Octanoyl-[acp] + Glycine cleavage system H <=> [Glycine cleavage system H]-N6-octanoyl-L-lysine + Acyl-carrier protein (R12428, EC 2.3.1.181). Catalysed by lipoyl(octanoyl) transferase: lipB.
4) [Glycine cleavage system H]-N6-octanoyl-L-lysine => Dihydrolipoylprotein. [Glycine cleavage system H]-N6-octanoyl-L-lysine + [Fe-S] cluster scaffold protein carrying a [4Fe-4S]2+ cluster + 2 S-Adenosyl-L-methionine + 2 Reduced [2Fe-2S] ferredoxin + 8 H+ <=> Dihydrolipoylprotein + [Fe-S] cluster scaffold protein + 2 Hydrogen sulfide + 4 Fe2+ + 2 L-Methionine + 2 5'-Deoxyadenosine + 2 Oxidized [2Fe-2S] ferredoxin (R12424, EC 2.8.1.8). Catalysed by lipoyl synthase: lipA.

## Glycine cleavage system (module M00621, complete in this genome)
1) Glycine + Lipoylprotein <=> [Protein]-S8-aminomethyldihydrolipoyllysine + CO2 (R03425, EC 1.4.4.2). Catalysed by glycine cleavage system P protein (glycine dehydrogenase): gcvP (K3U96_12780).
2) [Protein]-S8-aminomethyldihydrolipoyllysine + Tetrahydrofolate <=> Dihydrolipoylprotein + 5,10-Methylenetetrahydrofolate + Ammonia (R04125, EC 2.1.2.10). Catalysed by glycine cleavage system T protein (aminomethyltransferase): gcvT (K3U96_10990).
3) Dihydrolipoylprotein <=> Lipoylprotein. Dihydrolipoylprotein + NAD+ <=> Lipoylprotein + NADH + H+ (R03815, EC 1.8.1.4). Catalysed by dihydrolipoyl dehydrogenase: lpdA.
4) From the substrate of step 2: Glycine + Tetrahydrofolate => Ammonia + 5,10-Methylenetetrahydrofolate. Glycine + Tetrahydrofolate + NAD+ <=> 5,10-Methylenetetrahydrofolate + Ammonia + CO2 + NADH + H+ (R01221, EC 1.4.1.27). Catalysed by glycine cleavage system P protein (glycine dehydrogenase): gcvP; dihydrolipoyl dehydrogenase: lpdA; glycine cleavage system T protein (aminomethyltransferase): gcvT; glycine cleavage system H protein: gcvH (K3U96_12805).

## Further reactions
- Links Enzyme N6-(dihydrolipoyl)lysine + 2-Methylpropanoyl-CoA and [Dihydrolipoyllysine-residue (2-methylpropanoyl)transferase] S-(2-methylpropanoyl)dihydrolipoyllysine. 2-Methylpropanoyl-CoA + Enzyme N6-(dihydrolipoyl)lysine <=> CoA + [Dihydrolipoyllysine-residue (2-methylpropanoyl)transferase] S-(2-methylpropanoyl)dihydrolipoyllysine (R02662, EC 2.3.1.168). Catalysed by 2-oxoisovalerate dehydrogenase E2 component (dihydrolipoyl transacylase): K3U96_08990, K3U96_19040.
- Links Enzyme N6-(dihydrolipoyl)lysine + (S)-2-Methylbutanoyl-CoA and [Dihydrolipoyllysine-residue (2-methylpropanoyl)transferase] S-(2-methylbutanoyl)dihydrolipoyllysine. (S)-2-Methylbutanoyl-CoA + Enzyme N6-(dihydrolipoyl)lysine <=> CoA + [Dihydrolipoyllysine-residue (2-methylpropanoyl)transferase] S-(2-methylbutanoyl)dihydrolipoyllysine (R03174, EC 2.3.1.168). Catalysed by 2-oxoisovalerate dehydrogenase E2 component (dihydrolipoyl transacylase): K3U96_08990, K3U96_19040.
- Links Enzyme N6-(dihydrolipoyl)lysine + 3-Methylbutanoyl-CoA and [Dihydrolipoyllysine-residue (2-methylpropanoyl)transferase] S-(3-methylbutanoyl)dihydrolipoyllysine. 3-Methylbutanoyl-CoA + Enzyme N6-(dihydrolipoyl)lysine <=> CoA + [Dihydrolipoyllysine-residue (2-methylpropanoyl)transferase] S-(3-methylbutanoyl)dihydrolipoyllysine (R04097, EC 2.3.1.168). Catalysed by 2-oxoisovalerate dehydrogenase E2 component (dihydrolipoyl transacylase): K3U96_08990, K3U96_19040.
- Links Thiamin diphosphate + 3-Methyl-2-oxobutanoic acid and 2-Methyl-1-hydroxypropyl-ThPP. 3-Methyl-2-oxobutanoic acid + Thiamin diphosphate <=> 2-Methyl-1-hydroxypropyl-ThPP + CO2 (R07599, EC 1.2.4.4). Catalysed by 2-oxoisovalerate dehydrogenase E1 component subunit alpha: pdhA (K3U96_08980).
- Links 2-Methyl-1-hydroxypropyl-ThPP + Enzyme N6-(lipoyl)lysine and Thiamin diphosphate + [Dihydrolipoyllysine-residue (2-methylpropanoyl)transferase] S-(2-methylpropanoyl)dihydrolipoyllysine. 2-Methyl-1-hydroxypropyl-ThPP + Enzyme N6-(lipoyl)lysine <=> [Dihydrolipoyllysine-residue (2-methylpropanoyl)transferase] S-(2-methylpropanoyl)dihydrolipoyllysine + Thiamin diphosphate (R07600, EC 1.2.4.4). Catalysed by 2-oxoisovalerate dehydrogenase E1 component subunit alpha: pdhA.
- Links Thiamin diphosphate + 4-Methyl-2-oxopentanoate and 3-Methyl-1-hydroxybutyl-ThPP. 4-Methyl-2-oxopentanoate + Thiamin diphosphate <=> 3-Methyl-1-hydroxybutyl-ThPP + CO2 (R07601, EC 1.2.4.4). Catalysed by 2-oxoisovalerate dehydrogenase E1 component subunit alpha: pdhA.
- Links 3-Methyl-1-hydroxybutyl-ThPP + Enzyme N6-(lipoyl)lysine and Thiamin diphosphate + [Dihydrolipoyllysine-residue (2-methylpropanoyl)transferase] S-(3-methylbutanoyl)dihydrolipoyllysine. 3-Methyl-1-hydroxybutyl-ThPP + Enzyme N6-(lipoyl)lysine <=> [Dihydrolipoyllysine-residue (2-methylpropanoyl)transferase] S-(3-methylbutanoyl)dihydrolipoyllysine + Thiamin diphosphate (R07602, EC 1.2.4.4). Catalysed by 2-oxoisovalerate dehydrogenase E1 component subunit alpha: pdhA.
- Links Thiamin diphosphate + (S)-3-Methyl-2-oxopentanoic acid and 2-Methyl-1-hydroxybutyl-ThPP. (S)-3-Methyl-2-oxopentanoic acid + Thiamin diphosphate <=> 2-Methyl-1-hydroxybutyl-ThPP + CO2 (R07603, EC 1.2.4.4). Catalysed by 2-oxoisovalerate dehydrogenase E1 component subunit alpha: pdhA.
- Links 2-Methyl-1-hydroxybutyl-ThPP + Enzyme N6-(lipoyl)lysine and Thiamin diphosphate + [Dihydrolipoyllysine-residue (2-methylpropanoyl)transferase] S-(2-methylbutanoyl)dihydrolipoyllysine. 2-Methyl-1-hydroxybutyl-ThPP + Enzyme N6-(lipoyl)lysine <=> [Dihydrolipoyllysine-residue (2-methylpropanoyl)transferase] S-(2-methylbutanoyl)dihydrolipoyllysine + Thiamin diphosphate (R07604, EC 1.2.4.4). Catalysed by 2-oxoisovalerate dehydrogenase E1 component subunit alpha: pdhA.

## Modules complete in this genome
- Glycine cleavage system (M00621)
- Pyruvate oxidation, pyruvate => acetyl-CoA (M00307)
- Lipoic acid biosynthesis, plants and bacteria, octanoyl-ACP => dihydrolipoyl-E2/H (M00881)
